MapMan bin: Cellular respiration > tricarboxylic acid cycle > mitochondrial NAD-dependent malate dehydrogenase
Species: Micromonas commoda
Database: MapMan bin assignment (PLAZA 5.0)
Identifier: 2.3.8
Parent bin: Cellular respiration > tricarboxylic acid cycle

Genes assigned to this bin (2):
- MCO09G285
- MCO14G243
